A KEGG organism pathway
Organism: Aliarcobacter butzleri RM4018 (Prokaryotes > Bacteria > Campylobacterota > Aliarcobacter)
Projected from a reference pathway through KEGG orthologs, so not all of it need apply to this organism.

Reaction sequence 1 (genes listed for only part of it)
(1) Acetyl-CoA + Oxaloacetate <=> Citrate. Citrate + CoA <=> Acetyl-CoA + H2O + Oxaloacetate (R00351, EC 2.3.3.1, 2.3.3.5). Catalysed by citrate synthase: gltA (Abu_0310); 2-methylcitrate synthase: prpC (Abu_0277).
(2) Citrate <=> cis-Aconitate. Citrate <=> cis-Aconitate + H2O (R01325, EC 4.2.1.3). Catalysed by aconitate hydratase 2 / 2-methylisocitrate dehydratase: acnB (Abu_1439).
(3) cis-Aconitate <=> Isocitrate. Isocitrate <=> cis-Aconitate + H2O (R01900, EC 4.2.1.3). Catalysed by aconitate hydratase 2 / 2-methylisocitrate dehydratase: acnB.
(4) Isocitrate => Glyoxylate. Reaction R00479. No gene is listed for this step.
(5) Acetyl-CoA + Glyoxylate => (S)-Malate. Reaction R00472 or R00473 then R10612. No gene is listed for this step.
(6) (S)-Malate <=> Oxaloacetate. (S)-Malate + NAD+ <=> Oxaloacetate + NADH + H+ (R00342, EC 1.1.1.37). Catalysed by malate dehydrogenase: mdh (Abu_1315).

Further reactions
2-Methylfumaryl-CoA => L-erythro-3-Methylmalyl-CoA. L-erythro-3-Methylmalyl-CoA <=> 2-Methylfumaryl-CoA + H2O (R05076, EC 4.2.1.148). Catalysed by 2-methylfumaryl-CoA hydratase: Abu_1926.
2-Phosphoglycolate => Glycolate. 2-Phosphoglycolate + H2O <=> Glycolate + Orthophosphate (R01334, EC 3.1.3.18). Catalysed by phosphoglycolate phosphatase: Abu_0097, Abu_1097, gph (Abu_2153).
Glycolate + Oxygen <=> Glyoxylate + Hydrogen peroxide (R00475, EC 1.1.3.15). Catalysed by glycolate dehydrogenase FAD-linked subunit: glcD (Abu_1840); glycolate dehydrogenase iron-sulfur subunit: glpC (Abu_1266).
Glyoxylate + L-Glutamate => 2-Oxoglutarate + Glycine. Glycine + 2-Oxoglutarate <=> Glyoxylate + L-Glutamate (R00372, EC 2.6.1.-). Catalysed by 2-aminoadipate transaminase: Abu_2022.
Glyoxylate => Glycine. L-Alanine + Glyoxylate <=> Pyruvate + Glycine (R00369, EC 2.6.1.-). Catalysed by 2-aminoadipate transaminase: Abu_2022.
Glycine => L-Serine. 5,10-Methylenetetrahydrofolate + Glycine + H2O <=> Tetrahydrofolate + L-Serine (R00945, EC 2.1.2.1). Catalysed by glycine hydroxymethyltransferase: glyA1 (Abu_0653), glyA2 (Abu_1460).
Glycine => Ammonia. Glycine + Tetrahydrofolate + NAD+ <=> 5,10-Methylenetetrahydrofolate + Ammonia + CO2 + NADH + H+ (R01221, EC 1.4.1.27). Catalysed by dihydrolipoyl dehydrogenase: lpdA (Abu_1474).
Formate <=> CO2. Formate + NAD+ <=> H+ + CO2 + NADH (R00519, EC 1.17.1.9). Catalysed by formate dehydrogenase major subunit: Abu_1498, fdhA2 (Abu_1511); formate dehydrogenase iron-sulfur subunit: fdhB1 (Abu_1497), fdhB2 (Abu_1510).
Glycolate => Glyoxylate. Glycolate + Acceptor <=> Glyoxylate + Reduced acceptor (R00476, EC 1.1.99.14). Catalysed by glycolate dehydrogenase FAD-linked subunit: glcD; glycolate dehydrogenase iron-sulfur subunit: glpC.
L-Glutamate => L-Glutamine. ATP + L-Glutamate + Ammonia <=> ADP + Orthophosphate + L-Glutamine (R00253, EC 6.3.1.2). Catalysed by glutamine synthetase: glnA (Abu_1903).
Acetate => Acetyl-CoA. ATP + Acetate + CoA <=> AMP + Diphosphate + Acetyl-CoA (R00235, EC 6.2.1.1). Catalysed by acetyl-CoA synthetase: Abu_1925.
N-Formylderivatives => Formate. 10-Formyltetrahydrofolate + H2O <=> Formate + Tetrahydrofolate (R00944, EC 3.5.1.10). Catalysed by formyltetrahydrofolate deformylase: purU (Abu_1077).

This pathway is Glyoxylate and dicarboxylate metabolism - Aliarcobacter butzleri RM4018.
KEGG pathway abu00630
Class: Metabolism > Carbohydrate metabolism
